Aminoacyl-tRNA biosynthesis in Arcobacter thermotolerans D2610
Subsystem of 1032071.3 (emmamglass/PATHGENN), a genome-scale metabolic model of Arcobacter thermotolerans D2610. It holds 21 reactions and 26 genes.
The model file names no subsystems; reactions are grouped by the subsystem or pathway that their identifiers have in BiGG, VMH, KEGG or MetaCyc, so a group may be only a fragment of its pathway.
Gene identifiers with a prefix, such as acre:ACRYA_1097, appear to be sequence matches in KEGG and can belong to other species.

- L-Methionine + tRNA(Met) + ATP ⇌ L-Methionyl-tRNA + PPi + AMP + H+ in the cytosol. L-Methionine:tRNAMet ligase (AMP-forming) (EC 6.1.1.10), encoded by acre:ACRYA_1097.
- L-Leucine + tRNA(Leu) + ATP ⇌ PPi + AMP + H+ + L-Leucyl-tRNA in the cytosol. L-Leucine:tRNA(Leu) ligase (AMP-forming) (EC 6.1.1.4), encoded by acre:ACRYA_0405.
- L-Arginine + tRNA(Arg) + ATP ⇌ L-Arginyl-tRNA + PPi + AMP + H+ in the cytosol. Arginyl-tRNA synthetase (EC 6.1.1.19), encoded by acre:ACRYA_1735.
- tRNA(Asp) + ATP + L-Aspartate ⇌ L-Aspartyl-tRNA(Asp) + PPi + AMP + H+ in the cytosol. Aspartyl-tRNA synthetase (EC 6.1.1.12, 6.1.1.23), encoded by apoc:APORC_0626.
- L-Tryptophan + tRNA(Trp) + ATP ⇌ L-Tryptophanyl-tRNA(Trp) + PPi + AMP + H+ in the cytosol. L-Tryptophan -tRNA(Trp) ligase (AMP-forming) (EC 6.1.1.2), encoded by ask:EI285_01585.
- tRNA(Lys) + ATP + L-Lysine ⇌ L-Lysyl-tRNA + PPi + AMP in the cytosol. L-Lysine:tRNALys ligase (AMP-forming) (EC 6.1.1.6), encoded by ahk:NCTC10172_01115 or acre:ACRYA_1278.
- tRNA(Ala) + ATP + L-Alanine ⇌ L-Alanyl-tRNA + PPi + AMP + H+ in the cytosol. Alanine---Trna Ligase (EC 6.1.1.7), encoded by acre:ACRYA_1705.
- L-Valine + tRNA(Val) + ATP ⇌ L-Valyl-tRNA(Val) + PPi + AMP + H+ in the cytosol. L-Valine:tRNAVal ligase (AMP-forming) (EC 6.1.1.9), encoded by ask:EI285_06535.
- tRNA(Thr) + ATP + L-Threonine ⇌ L-Threonyl-tRNA(Thr) + PPi + AMP + 2 H+ in the cytosol. L-Threonine:tRNA(Thr) ligase (AMP-forming) (EC 6.1.1.3), encoded by acre:ACRYA_1824.
- tRNA(Ser) + ATP + L-Serine ⇌ L-Seryl-tRNA(Ser) + PPi + AMP + 2 H+ in the cytosol. L-Serine:tRNA(Ser) ligase (AMP-forming) (EC 6.1.1.11), encoded by acre:ACRYA_0253.
- L-Phenylalanine + tRNA(Phe) + ATP ⇌ L-Phenylalanyl-tRNA(Phe) + PPi + AMP + H+ in the cytosol. L-Phenylalanine:tRNA(Ala) ligase (AMP-forming) (EC 6.1.1.20), encoded by acre:ACRYA_0228 or acre:ACRYA_0227.
- tRNA(Cys) + ATP + L-Cysteine ⇌ L-Cysteinyl-tRNA(Cys) + PPi + AMP + H+ in the cytosol. L-Cysteine:tRNA(Cys) ligase (AMP-forming) (EC 6.1.1.16), encoded by acre:ACRYA_0180.
- L-Isoleucine + tRNA(Ile) + ATP ⇌ L-Isoleucyl-tRNA(Ile) + PPi + AMP + H+ in the cytosol. Isoleucyl-tRNA synthetase (EC 6.1.1.5), encoded by ask:EI285_07770 or gxl:H845_2502.
- tRNA(Gly) + ATP + Glycine ⇌ Glycyl-tRNA(Gly) + PPi + AMP + H+ in the cytosol. Glycine:tRNA(Gly) ligase (AMP-forming) (EC 6.1.1.14), encoded by acre:ACRYA_0800 or ask:EI285_08135.
- tRNA(His) + ATP + L-Histidine ⇌ L-Histidyl-tRNA(His) + PPi + AMP + H+ in the cytosol. Histidyl-tRNA synthetase (EC 6.1.1.21), encoded by acre:ACRYA_0695 or acre:ACRYA_1915.
- tRNA(Pro) + ATP + L-Proline ⇌ L-Prolyl-tRNA(Pro) + PPi + AMP + 2 H+ in the cytosol. L-Proline:tRNA(Pro) ligase (AMP-forming) (EC 6.1.1.15), encoded by acre:ACRYA_0393.
- tRNA(Tyr) + ATP + L-Tyrosine ⇌ L-Tyrosyl-tRNA(Tyr) + PPi + AMP + H+ in the cytosol. L-Tyrosine:tRNA(Tyr) ligase (AMP-forming) (EC 6.1.1.1), encoded by acre:ACRYA_1559 or mbc:MYB_02065.
- tRNA(Asn) + ATP + L-Aspartate ⇌ Asp-tRNA(Asn) + PPi + AMP in the cytosol. L-Aspartate:tRNAAsp ligase (AMP-forming) (EC 6.1.1.23), no gene assigned.
- Asn-tRNA(Asn) + ADP + Phosphate + L-Glutamate + 2 H+ ⇌ Asp-tRNA(Asn) + H2O + ATP + L-Glutamine in the cytosol. Asp-tRNA(Asn):L-glutamine amido-ligase (ADP-forming) (EC 6.3.5.6), encoded by atp:ATR_1784 or acre:ACRYA_0812 or acre:ACRYA_1978.
- Glu-tRNA(Gln) + H2O + ATP + L-Glutamine ⇌ Gln-tRNA(Gln) + ADP + Phosphate + L-Glutamate + H+ in the cytosol. Glu-Trna(Gln):L-Glutamine Amido-Ligase(Adp-Forming) (EC 6.3.5.7), encoded by atp:ATR_1784 or acre:ACRYA_0812 or acre:ACRYA_1978.
- ATP + L-Glutamate + tRNA(Gln) ⇌ PPi + AMP + Glu-tRNA(Gln) in the cytosol. Glutamate-Trna Ligase (Glutamyl-Trna Synthetase) (Glurs), Putative (EC 6.1.1.24), no gene assigned.

Genes: acre:ACRYA_1097, acre:ACRYA_0405, acre:ACRYA_1735, apoc:APORC_0626, ask:EI285_01585, ahk:NCTC10172_01115, acre:ACRYA_1278, acre:ACRYA_1705, ask:EI285_06535, acre:ACRYA_1824, acre:ACRYA_0253, acre:ACRYA_0228, acre:ACRYA_0227, acre:ACRYA_0180, ask:EI285_07770, gxl:H845_2502, atp:ATR_1784, acre:ACRYA_0812, acre:ACRYA_1978, acre:ACRYA_0800, ask:EI285_08135, acre:ACRYA_0695, acre:ACRYA_1915, acre:ACRYA_0393, acre:ACRYA_1559, mbc:MYB_02065